A KEGG organism pathway
Organism: Moraxella nasicaprae (Prokaryotes > Bacteria > other Gammaproteobacteria > Moraxella)
Genes are placed on KEGG's reference pathway by orthology. The organism may not use every step.

Reactions
- Propenoyl-CoA <=> 3-Hydroxypropionyl-CoA. 3-Hydroxypropionyl-CoA <=> Propenoyl-CoA + H2O (R03045, EC 4.2.1.17). Catalysed by 3-hydroxyacyl-CoA dehydrogenase / enoyl-CoA hydratase / 3-hydroxybutyryl-CoA epimerase / enoyl-CoA isomerase: fadB (LU297_05835).
- beta-Alanine => Pantothenate. ATP + (R)-Pantoate + beta-Alanine <=> AMP + Diphosphate + Pantothenate (R02473, EC 6.3.2.1). Catalysed by pantoate--beta-alanine ligase: panC (LU297_05245).
- 3-Aminopropanal => beta-Alanine. 3-Aminopropanal + NAD+ + H2O <=> beta-Alanine + NADH + H+ (R00904, EC 1.2.1.3). Catalysed by aldehyde dehydrogenase (NAD+): LU297_02180.
- 4-Aminobutyraldehyde => 4-Aminobutanoate. 4-Aminobutyraldehyde + NAD+ + H2O <=> 4-Aminobutanoate + NADH + H+ (R02549, EC 1.2.1.3). Catalysed by aldehyde dehydrogenase (NAD+): LU297_02180.

The pathway described above: beta-Alanine metabolism - Moraxella nasicaprae
KEGG pathway mnc00410
Class: Metabolism > Metabolism of other amino acids
